Organism: Cucumis sativus
Source: MapMan bin assignment (MapMan store resource 536)

Genes assigned to this bin (1):
- csav3_1g036730

MapMan bin: RNA processing > RNA homeostasis > NGD No-Go Decay > Ribosome-associated Quality Control (RQC) complex > E3 ubiquitin ligase component LTN1
Identifier: 16.4.7.2.1
Parent bin: RNA processing > RNA homeostasis > NGD No-Go Decay > Ribosome-associated Quality Control (RQC) complex
